One subsystem of AGORA2 Clostridium hiranonis TO 931 DSM 13275, a genome-scale metabolic model of Clostridium hiranonis TO 931 DSM 13275, version 2.01: 4 reactions and 4 genes.

1. Glyoxylate Oxidase
   glyoxylate + H2O + NAD+ => 2 H+ + NADH + oxalate(2-)  (cytosol)
   Genes: 500633.7.peg.404

2. lacaldehyde reductase (S-propane-1,2-diol forming), EC 1.1.1.77
   H+ + (S)-lactaldehyde + NADH <=> (S)-propane-1,2-diol + NAD+  (cytosol)
   Genes: 500633.7.peg.2042

3. Phosphoglycolate Phosphatase, EC 3.1.3.18
   2-phosphonatoglycolate(3-) + H2O => glycolate + phosphate  (cytosol)
   Genes: 500633.7.peg.183

4. L(+)-tartrate dehydratase, EC 4.2.1.32
   L-tartrate => H2O + Oxaloacetate  (cytosol)
   Genes: 500633.7.peg.303

Genes: 500633.7.peg.404, 500633.7.peg.2042, 500633.7.peg.183, 500633.7.peg.303

Subsystem: Glyoxylate and dicarboxylate metabolism